# Biosynthesis of unsaturated fatty acids - Janibacter terrae
KEGG pathway jtr01040
Organism: Janibacter terrae (Prokaryotes > Bacteria > Actinomycetota > Janibacter)
Derived from the reference map by orthology, which does not show that the pathway is active here.
Only part of this genome's gene assignments is listed here.
Class: Metabolism > Lipid metabolism

[Reactions]
* Palmitoyl-CoA => Hexadecanoic acid. Palmitoyl-CoA + H2O <=> CoA + Hexadecanoic acid (R01274, EC 3.1.2.20). Catalysed by acyl-CoA thioesterase II: V3C34_13780.
